Organism: Salmonella enterica subsp. enterica serovar Poona. Proteins placed by automatic annotation (unreviewed entries).

Member: phosphate propanoyltransferase (EC 2.3.1.222). Genes: C9F07_27190 (A0A4Z0KZ08)
  propanoyl-CoA + phosphate = propanoyl phosphate + CoA [RHEA:28046]

Pathway: 1,2-propanediol degradation (polyol metabolism) in Salmonella enterica subsp. enterica serovar Poona.
